Organism: Chlorocebus sabaeus
Source: Rat Genome Database Pathway Ontology annotations
Evidence codes: ISO sequence orthology

Genes annotated directly (4):
- MLXIPL (MLX interacting protein like): ISO PMID:11724780
- PFKL (phosphofructokinase, liver type): ISO PMID:14342527
- FBP1 (fructose-bisphosphatase 1): ISO PMID:14342527
- PCK1 (phosphoenolpyruvate carboxykinase 1): ISO PMID:16125296

Further genes annotated to more specific terms (39):
ALDOB, BPGM, ENO1, ENO2, FBP2, G6PC1, G6PC3, GALM, GAPDH, GCK, GOT1, GOT2, GPI, HK1, HK2, HK3, LDHAL6A, LOC103230584, MDH2, MPC1, PANK1, PC, PCK2, PFKFB1, PFKFB2,
PFKFB3, PFKFB4, PFKM, PFKP, PGAM1, PGAM2, PGK1, PGM1, PKLR, PKM, SLC25A11, SLC2A2, SLC37A4, TPI1

Pathway: glycolysis/gluconeogenesis pathway
Those metabolic reactions involved in the energy-yielding conversion of glucose to pyruvate or in the formation of glucose from non-carbohydrate precursors such as pyruvate, lactate, citric acid cycle intermediates, the carbon skeleton of many amino acids. While many enzymes are shared by the two pathways, a few steps are carried out by pathway-specific enzymes. The two pathways are independently regulated.
Identifier: PW:0000025
Parent terms: is a glucose metabolic pathway
Child terms with annotated genes: glycolysis pathway (27); gluconeogenesis pathway (31)
